Cellulose degradation in Lachnellula willkommii

Class: Glycan metabolism. Proteins placed by automatic annotation (unreviewed entries).

Other members. Genes: bglA (LAWI1_G006198, A0A559M1Q1), bglM (LAWI1_G004416, A0A559ME29), bglF (LAWI1_G002505, A0A559MJI7), BGL1_1 (LAWI1_G001866, A0A559ML55), bglI_0 (LAWI1_G001760, A0A559MLW4)
